Non-homologous end-joining - Oreochromis aureus (blue tilapia)
KEGG pathway oau03450
Organism: Oreochromis aureus (blue tilapia) (Eukaryotes > Animals > Fishes > other Teleostei)
Genes are placed on KEGG's reference pathway by orthology. The organism may not use every step.
Class: Genetic Information Processing > Replication and repair

[Genes]
  dntt (116309670): DNA nucleotidylexotransferase [K00977; EC 2.7.7.31]
  poll (116331075): DNA polymerase lambda [K03512; EC 2.7.7.7, 4.2.99.-]
  polm (116314839): DNA-directed DNA/RNA polymerase mu isoform X1 [K03513; EC 2.7.7.7]
  zgc:110269 (116328077): probable flap endonuclease 1 homolog isoform X1 [K04799; EC 3.1.-.-]
  fen1 (116333222): flap endonuclease 1 [K04799; EC 3.1.-.-]
  prkdc (116335764): DNA-dependent protein kinase catalytic subunit [K06642; EC 2.7.11.1]
  lig4 (116314365): DNA ligase 4 [K10777; EC 6.5.1.1]
  116314742: double-strand break repair protein MRE11-like isoform X1 [K10865]
  116314755: LOW QUALITY PROTEIN: double-strand break repair protein MRE11-like [K10865]
  116325328: DNA repair protein RAD50-like [K10866; EC 3.6.-.-]
  rad50 (116331797): DNA repair protein RAD50 [K10866; EC 3.6.-.-]
  xrcc6 (116327312): ATP-dependent DNA helicase 2 subunit 1 [K10884]
  xrcc5 (116335375): ATP-dependent DNA helicase 2 subunit 2 [K10885]
  dclre1c (116312814): DNA cross-link repair 1C protein [K10887; EC 3.1.-.-]
  nhej1 (116316913): non-homologous end-joining factor 1 [K10980]
